Glutathione metabolism in Streptomyces murinus

Class: Sulfur metabolism. Proteins placed by automatic annotation (unreviewed entries).

Member: gamma-glutamyltransferase (EC 2.3.2.2); glutathione gamma-glutamate hydrolase (EC 3.4.19.13). Genes: HDA42_006211 (A0A7W3NUP5)
  an N-terminal (5-L-glutamyl)-[peptide] + an alpha-amino acid = 5-L-glutamyl amino acid + an N-terminal L-alpha-aminoacyl-[peptide] [RHEA:23904]
  an S-substituted glutathione + H2O = an S-substituted L-cysteinylglycine + L-glutamate [RHEA:59468]
  glutathione + H2O = L-cysteinylglycine + L-glutamate [RHEA:28807]
Member: glutathione gamma-glutamate hydrolase (EC 3.4.19.13); gamma-glutamyltransferase (EC 2.3.2.2). Genes: HDA42_000446 (A0A7W3RJE5)
  an S-substituted glutathione + H2O = an S-substituted L-cysteinylglycine + L-glutamate [RHEA:59468]
  glutathione + H2O = L-cysteinylglycine + L-glutamate [RHEA:28807]
  an N-terminal (5-L-glutamyl)-[peptide] + an alpha-amino acid = 5-L-glutamyl amino acid + an N-terminal L-alpha-aminoacyl-[peptide] [RHEA:23904]
